A KEGG organism pathway
Organism: Streptococcus ruminantium (Prokaryotes > Bacteria > Bacilli > Streptococcus)
Projected from a reference pathway through KEGG orthologs, so not all of it need apply to this organism.

[Reactions]
2-Hydroxymuconate <=> gamma-Oxalocrotonate (R03966, EC 5.3.2.6). Catalysed by 4-oxalocrotonate tautomerase: SR187_5180.
Acetoacetyl-CoA => Acetyl-CoA. 2 Acetyl-CoA <=> CoA + Acetoacetyl-CoA (R00238, EC 2.3.1.9). Catalysed by acetyl-CoA C-acetyltransferase: SR187_2505.

Name of this pathway: Benzoate degradation - Streptococcus ruminantium
KEGG pathway srq00362
Class: Metabolism > Xenobiotics biodegradation and metabolism
